Solute transport > carrier-mediated transport > CDF superfamily > CaCA family > cation antiporter (CAX)
Hordeum vulgare, MapMan bin assignment (PLAZA 5.0)

Identifier: 24.2.9.1.1
Parent bin: Solute transport > carrier-mediated transport > CDF superfamily > CaCA family

Genes assigned to this bin (5):
- Horvu_MOREX_2H01G697500
- Horvu_MOREX_6H01G128900
- Horvu_MOREX_4H01G225100
- Horvu_MOREX_2H01G631900
- Horvu_MOREX_3H01G292000
